Organism: Thermomonospora curvata DSM 43183. Proteins placed by automatic annotation (unreviewed entries).

Sub-pathway: UDP from UMP (UMPK route)
Step 1 of 1: UMP kinase (EC 2.7.4.22). Genes: pyrH (Tcur_3408, D1AB03)
  UMP + ATP = UDP + ADP [RHEA:24400]

Sub-pathway: CTP from UDP
Step 2 of 2: CTP synthase (glutamine hydrolyzing) (EC 6.3.4.2). Genes: pyrG (Tcur_2836, D1A6X7)
  UTP + L-glutamine + ATP + H2O = CTP + L-glutamate + ADP + phosphate + 2 H(+) [RHEA:26426]
  UTP + NH4(+) + ATP = CTP + ADP + phosphate + 2 H(+) [RHEA:16597]
  L-glutamine + H2O = L-glutamate + NH4(+) [RHEA:15889]

Pathway: CTP biosynthesis via de novo pathway (pyrimidine metabolism) in Thermomonospora curvata DSM 43183.
